Cytoskeleton organisation > microfilament network > actin polymerisation > Arp2/3 actin polymerization initiation complex > component Arp3
Tarenaya hassleriana, MapMan bin assignment (PLAZA 5.0)

Identifier: 20.2.2.1.2
Parent bin: Cytoskeleton organisation > microfilament network > actin polymerisation > Arp2/3 actin polymerization initiation complex

Genes assigned to this bin (2):
- THA.LOC104805264
- THA.LOC104825679
